One subsystem of Gut microbiome atlas model msp_1013, a genome-scale metabolic model of unclassified Ruminococcaceae (metagenomic species pangenome msp_1013): 47 reactions.
The model file names no subsystems; reactions are grouped by the subsystem or pathway that their identifiers have in BiGG, VMH, KEGG or MetaCyc, so a group may be only a fragment of its pathway.

- H2O + ATP -> ADP + Phosphate + H+ in the cytosol. ATP phosphohydrolase (protein-secreting) (EC 3.6.1.3, 3.6.1.5, 3.6.1.8, 3.6.1.15, 3.6.3.1, 3.6.3.2, 3.6.3.3, 3.6.3.4, 3.6.3.5, 3.6.3.6, 3.6.3.7, 3.6.3.8, 3.6.3.9, 3.6.3.10, 3.6.3.11, 3.6.3.12, 3.6.3.14, 3.6.3.15, 3.6.3.16, 3.6.3.17, 3.6.3.18, 3.6.3.19, 3.6.3.20, 3.6.3.21, 3.6.3.22, 3.6.3.23, 3.6.3.24, 3.6.3.25, 3.6.3.26, 3.6.3.27, 3.6.3.28, 3.6.3.29, 3.6.3.30, 3.6.3.31, 3.6.3.32, 3.6.3.33, 3.6.3.34, 3.6.3.35, 3.6.3.36, 3.6.3.37, 3.6.3.38, 3.6.3.39, 3.6.3.40, 3.6.3.41, 3.6.3.42, 3.6.3.43, 3.6.3.44, 3.6.3.46, 3.6.3.47, 3.6.3.48, 3.6.3.49, 3.6.3.50, 3.6.3.51, 3.6.3.52, 3.6.3.53, 3.6.4.1, 3.6.4.2, 3.6.4.3, 3.6.4.4, 3.6.4.5, 3.6.4.6, 3.6.4.7, 3.6.4.8, 3.6.4.9, 3.6.4.10, 3.6.4.11, 3.6.1.-), no gene assigned.
- ATP + AMP <-> 2 ADP in the cytosol. ATP:AMP phosphotransferase (EC 2.7.4.3), no gene assigned.
- H2O + AMP -> Phosphate + H+ + Adenosine in the cytosol. Adenosine 5'-monophosphate phosphohydrolase (EC 3.1.3.5, 3.1.3.5), no gene assigned.
- H2O + AppppA -> ATP + AMP in the cytosol. P1,P4-Bis(5'-adenosyl) tetraphosphate nucleotidohydrolase (EC 3.6.1.17), no gene assigned.
- PRPP + Adenine -> PPi + AMP in the cytosol. AMP:pyrophosphate phosphoribosyltransferase (EC 2.4.2.7, 2.4.2.8), no gene assigned.
- ATP + GTP -> AMP + Guanosine 5'-triphosphate,3'-diphosphate in the cytosol. ATP:GTP 3'-pyrophosphotransferase (EC 2.7.6.5), no gene assigned.
- H2O + Guanosine 5'-triphosphate,3'-diphosphate -> Phosphate + H+ + Guanosine 3',5'-bis(diphosphate) in the cytosol. Guanosine 3'-diphosphate 5'-triphosphate 5'-phosphohydrolase (EC 3.6.1.11, 3.6.1.40), no gene assigned.
- GDP + Phosphoenolpyruvate -> Pyruvate + GTP in the cytosol. GTP:pyruvate O2-phosphotransferase (EC 2.7.1.40), no gene assigned.
- Ureidoglycolate -> Glyoxalate + Urea in the cytosol. (-)-Ureidoglycolate urea-lyase (EC 4.3.2.3), no gene assigned.
- H2O + ADPribose -> AMP + ribose-5-phosphate in the cytosol. ADPribose ribophosphohydrolase (EC 3.6.1.13), no gene assigned.
- H2O + L-Glutamine + PRPP -> PPi + L-Glutamate + 5-Phosphoribosylamine in the cytosol. 5-Phosphoribosylamine:pyrophosphate phosphoribosyltransferase (EC 2.4.2.14), no gene assigned.
- ATP + Glycine + 5-Phosphoribosylamine -> ADP + Phosphate + H+ + GAR in the cytosol. 5-Phospho-D-ribosylamine:glycine ligase (ADP-forming) (EC 6.3.4.13), no gene assigned.
- 10-Formyltetrahydrofolate + GAR -> H+ + Tetrahydrofolate + N-Formyl-GAR in the cytosol. 10-Formyltetrahydrofolate:5'-phosphoribosylglycinamide (EC 2.1.2.2), no gene assigned.
- H2O + ATP + L-Glutamine + N-Formyl-GAR -> ADP + Phosphate + L-Glutamate + H+ + 5'-Phosphoribosylformylglycinamidine in the cytosol. 5'-Phosphoribosylformylglycinamide:L-glutamine amido-ligase (EC 6.3.5.3), no gene assigned.
- ATP + 5'-Phosphoribosylformylglycinamidine <-> ADP + Phosphate + H+ + AIR in the cytosol. 2-(Formamido)-N1-(5-phosphoribosyl)acetamidine cyclo-ligase (EC 6.3.3.1), no gene assigned.
- PRPP + HYXN -> PPi + IMP in the cytosol. IMP:pyrophosphate phosphoribosyltransferase (EC 2.4.2.8), no gene assigned.
- H2O + IMP -> Phosphate + H+ + Inosine in the cytosol. Inosine 5'-monophosphate phosphohydrolase (EC 3.1.3.5, 3.1.3.5), no gene assigned.
- H2O + IMP <-> FAICAR in the cytosol. IMP 1,2-hydrolase (decyclizing) (EC 3.5.4.10), no gene assigned.
- H2O + NAD + IMP <-> NADH + H+ + XMP in the cytosol. IMP:NAD+ oxidoreductase (EC 1.1.1.205), no gene assigned.
- ATP + NH3 + XMP <-> PPi + AMP + H+ + GMP in the cytosol. Xanthosine-5'-phosphate:ammonia ligase (AMP-forming) (EC 6.3.4.1, 6.3.5.2), no gene assigned.
- ATP + GMP <-> ADP + GDP in the cytosol. ATP:(d)GMP phosphotransferase (EC 2.7.4.8), no gene assigned.
- H2O + GMP -> Phosphate + H+ + Guanosine in the cytosol. Guanosine 5'-monophosphate phosphohydrolase (EC 3.1.3.5, 3.1.3.5), no gene assigned.
- Phosphate + H+ + Guanosine <-> Guanine + Ribose 1-phosphate in the cytosol. guanosine:orthophosphate ribosyltransferase (EC 2.4.2.1, 2.4.2.15), no gene assigned.
- PRPP + Guanine -> PPi + GMP in the cytosol. GMP:pyrophosphate phosphoribosyltransferase (EC 2.4.2.7, 2.4.2.8, 2.4.2.22), no gene assigned.
- Phosphate + H+ + Deoxyguanosine <-> Guanine + deoxyribose-1-phosphate in the cytosol. Deoxyguanosine:orthophosphate ribosyltransferase (EC 2.4.2.1, 2.4.2.4), no gene assigned.
- H2O + ATP + L-Glutamine + XMP -> PPi + AMP + L-Glutamate + H+ + GMP in the cytosol. Xanthosine-5'-phosphate:L-glutamine amido-ligase (AMP-forming) (EC 6.3.5.2), no gene assigned.
- H2O + XMP -> Phosphate + H+ + Xanthosine in the cytosol. Xanthosine 5'-phosphate phosphohydrolase (EC 3.1.3.5, 3.1.3.5), no gene assigned.
- GTP + L-Aspartate + IMP <-> Phosphate + GDP + 2 H+ + Adenylosuccinate in the cytosol. IMP:L-aspartate ligase (GDP-forming) (EC 6.3.4.4), no gene assigned.
- Adenylosuccinate <-> AMP + Fumarate in the cytosol. N6-(1,2-Dicarboxyethyl)AMP AMP-lyase (EC 4.3.2.2), no gene assigned.
- SAICAR <-> Fumarate + AICAR in the cytosol. 1-(5'-Phosphoribosyl)-5-amino-4-(N-succinocarboxamide)-imidazole (EC 4.3.2.2), no gene assigned.
- 10-Formyltetrahydrofolate + AICAR -> Tetrahydrofolate + FAICAR in the cytosol. 10-Formyltetrahydrofolate:5'-phosphoribosyl-5-amino-4- (EC 2.1.2.3), no gene assigned.
- H2O + GppppG -> GTP + GMP in the cytosol. P1,P4-Bis(5'-nucleosyl)-tetraphosphate nucleotidohydrolase (EC 3.6.1.17), no gene assigned.
- H2O + NAD + HYXN <-> NADH + H+ + XAN in the cytosol. Xanthine:NAD+ oxidoreductase (EC 1.17.1.4, 1.1.1.204), no gene assigned.
- H2O + NAD + XAN -> NADH + H+ + Urate in the cytosol. xanthine:NAD+ oxidoreductase (EC 1.17.1.4, 1.1.1.204), no gene assigned.
- PRPP + XAN -> PPi + XMP in the cytosol. XMP:pyrophosphate phosphoribosyltransferase (EC 2.4.2.22, 2.4.2.8), no gene assigned.
- H2O + dGMP -> Phosphate + H+ + Deoxyguanosine in the cytosol. 2'-Deoxyguanosine 5'-monophosphate phosphohydrolase (EC 3.1.3.5, 3.1.3.5), no gene assigned.
- H+ + Deoxyguanosine + Triphosphate -> H2O + dGTP in the cytosol. dGTP triphosphohydrolase (EC 3.1.5.1), no gene assigned.
- ATP + dGMP <-> ADP + dGDP in the cytosol. ATP:(d)GMP phosphotransferase (EC 2.7.4.12, 2.7.4.8), no gene assigned.
- Phosphoenolpyruvate + dGDP -> Pyruvate + dGTP in the cytosol. dATP:pyruvate O2-phosphotransferase (EC 2.7.1.40), no gene assigned.
- H2O + XppppX -> XMP + XTP in the cytosol. P1,P4-Bis(5'-nucleosyl)-tetraphosphate nucleotidohydrolase (EC 3.6.1.17), no gene assigned.
- H2O + 2',3'-Cyclic AMP -> 3'-AMP in the cytosol. 2',3'-Cyclic AMP 3'-nucleotidohydrolase (EC 3.1.4.16), no gene assigned.
- H2O + 3'-AMP -> Phosphate + H+ + Adenosine in the cytosol. 3'-Adenosine monophosphate phosphohydrolase (EC 3.1.3.6), no gene assigned.
- PRPP + 5-Amino-4-imidazolecarboxyamide -> PPi + AICAR in the cytosol. 1-(5'-Phosphoribosyl)-5-amino-4-imidazolecarboxamide:pyrophosphate (EC 2.4.2.7), no gene assigned.
- ATP + L-Aspartate + 5'-Phosphoribosyl-4-carboxy-5-aminoimidazole -> ADP + Phosphate + 2 H+ + SAICAR in the cytosol. 1-(5-Phosphoribosyl)-5-amino-4-carboxyimidazole:L-aspartate ligase (EC 6.3.2.6), no gene assigned.
- H2O + 2',3'-Cyclic GMP -> Gp in the cytosol. 2',3'-Cyclic GMP 3'-nucleotidohydrolase (EC 3.1.4.16), no gene assigned.
- H2O + Gp -> Phosphate + H+ + Guanosine in the cytosol. Guanosine 3'-phosphate phosphohydrolase (EC 3.1.3.6), no gene assigned.
- GTP + trdrd -> H2O + dGTP + trdox in the cytosol. Ribonucleotide reductase: GTP (EC 1.17.4.2), no gene assigned.

Subsystem: Purine metabolism